A KEGG organism pathway
Organism: Sciurus carolinensis (gray squirrel) (Eukaryotes > Animals > Mammals > Rodents)
Derived from the reference map by orthology, which does not show that the pathway is active here.

Reaction sequence 1
(1) UDP-N-acetyl-alpha-D-glucosamine => N-Acetyl-D-mannosamine. UDP-N-acetyl-alpha-D-glucosamine + H2O <=> N-Acetyl-D-mannosamine + UDP (R00414, EC 3.2.1.183). Catalysed by bifunctional UDP-N-acetylglucosamine 2-epimerase / N-acetylmannosamine kinase: Gne (124964247).
(2) N-Acetyl-D-mannosamine => N-Acetyl-D-mannosamine 6-phosphate. ATP + N-Acetyl-D-mannosamine <=> ADP + N-Acetyl-D-mannosamine 6-phosphate (R02705, EC 2.7.1.60). Catalysed by bifunctional UDP-N-acetylglucosamine 2-epimerase / N-acetylmannosamine kinase: Gne.
(3) N-Acetyl-D-mannosamine 6-phosphate <=> N-Acetylneuraminate 9-phosphate. N-Acetylneuraminate 9-phosphate + Orthophosphate <=> N-Acetyl-D-mannosamine 6-phosphate + Phosphoenolpyruvate + H2O (R04435, EC 2.5.1.56, 2.5.1.57). Catalysed by sialic acid synthase: Nans (124964919).
(4) N-Acetylneuraminate 9-phosphate => N-Acetylneuraminate. N-Acetylneuraminate 9-phosphate + H2O <=> N-Acetylneuraminate + Orthophosphate (R01805, EC 3.1.3.29). Catalysed by N-acylneuraminate-9-phosphatase: Nanp (124977333).
(5) N-Acetylneuraminate <=> CMP-N-acetylneuraminate. CTP + N-Acetylneuraminate <=> Diphosphate + CMP-N-acetylneuraminate (R01117, EC 2.7.7.43). Catalysed by N-acylneuraminate/3-deoxy-D-glycero-D-galacto-nononate cytidylyltransferase: Cmas (124984040).
(6) CMP-N-acetylneuraminate => CMP-N-glycoloylneuraminate. CMP-N-acetylneuraminate + 2 Ferrocytochrome b5 + Oxygen + 2 H+ <=> CMP-N-glycoloylneuraminate + 2 Ferricytochrome b5 + H2O (R01115, EC 1.14.18.2). Catalysed by CMP-N-acetylneuraminate monooxygenase: 124988806.

Reaction sequence 2
(1) GDP-mannose => GDP-4-dehydro-6-deoxy-D-mannose. GDP-mannose <=> GDP-4-dehydro-6-deoxy-D-mannose + H2O (R00888, EC 4.2.1.47). Catalysed by GDPmannose 4,6-dehydratase: Gmds (124988826).
(2) GDP-4-dehydro-6-deoxy-D-mannose => GDP-L-fucose. GDP-L-fucose + NADP+ <=> GDP-4-dehydro-6-deoxy-D-mannose + NADPH + H+ (R05692, EC 1.1.1.271). Catalysed by GDP-L-fucose synthase: Gfus (124962169).

Further reactions
- UDP-glucose => UDP-glucuronate. UDP-glucose + H2O + 2 NAD+ <=> UDP-glucuronate + 2 NADH + 2 H+ (R00286, EC 1.1.1.22). Catalysed by UDPglucose 6-dehydrogenase: 124960670, Ugdh (124994931).
- dTDP-glucose => dTDP-4-oxo-6-deoxy-D-glucose. dTDP-glucose <=> dTDP-4-oxo-6-deoxy-D-glucose + H2O (R06513, EC 4.2.1.46). Catalysed by dTDP-glucose 4,6-dehydratase: Tgds (124985063).
- D-Mannose 6-phosphate => 3-Deoxy-D-glycero-D-galacto-non-2-ulopyranosonate 9-phosphate. Phosphoenolpyruvate + D-Mannose 6-phosphate + H2O <=> 3-Deoxy-D-glycero-D-galacto-non-2-ulopyranosonate 9-phosphate + Orthophosphate (R11439, EC 2.5.1.132). Catalysed by sialic acid synthase: Nans.
- 3-Deoxy-D-glycero-D-galacto-non-2-ulopyranosonate => CMP-3-deoxy-D-glycero-D-galacto-non-2-ulopyranosonate. CTP + 3-Deoxy-D-glycero-D-galacto-non-2-ulopyranosonate <=> Diphosphate + CMP-3-deoxy-D-glycero-D-galacto-non-2-ulopyranosonate (R11441, EC 2.7.7.92). Catalysed by N-acylneuraminate/3-deoxy-D-glycero-D-galacto-nononate cytidylyltransferase: Cmas.
- D-Mannose 1-phosphate <=> GDP-mannose. GTP + D-Mannose 1-phosphate <=> Diphosphate + GDP-mannose (R00885, EC 2.7.7.13). Catalysed by mannose-1-phosphate guanylyltransferase: Gmppa (124979962), Gmppb (124993382).
- Ferrocytochrome b5 + N-Acetylneuraminate => Ferricytochrome b5 + N-Glycoloyl-neuraminate. N-Acetylneuraminate + 2 Ferrocytochrome b5 + Oxygen + 2 H+ <=> N-Glycoloyl-neuraminate + 2 Ferricytochrome b5 + H2O (R01803, EC 1.14.18.2). Catalysed by CMP-N-acetylneuraminate monooxygenase: 124988806.
- N-Glycoloyl-neuraminate <=> CMP-N-glycoloylneuraminate. CTP + N-Glycoloyl-neuraminate <=> Diphosphate + CMP-N-glycoloylneuraminate (R04215, EC 2.7.7.43). Catalysed by N-acylneuraminate/3-deoxy-D-glycero-D-galacto-nononate cytidylyltransferase: Cmas.
- Ferricytochrome b5 => Ferrocytochrome b5. NADH + 2 Ferricytochrome b5 <=> NAD+ + 2 Ferrocytochrome b5 + H+ (R00100, EC 1.6.2.2). Catalysed by cytochrome-b5 reductase: 124958265, 124961743, 124983337, Cyb5r5 (124983392), 124988837.
- N-Acetylneuraminate => N-Acetyl-D-mannosamine. N-Acetylneuraminate <=> N-Acetyl-D-mannosamine + Pyruvate (R01811, EC 4.1.3.3). Catalysed by N-acetylneuraminate lyase: Npl (124962264).
- D-Glucose 1-phosphate <=> UDP-glucose. UTP + D-Glucose 1-phosphate <=> Diphosphate + UDP-glucose (R00289, EC 2.7.7.9). Catalysed by UTP--glucose-1-phosphate uridylyltransferase: Ugp2 (124962978).
- N-Acetyl-alpha-D-glucosamine 1-phosphate => UDP-N-acetyl-alpha-D-glucosamine. UTP + N-Acetyl-alpha-D-glucosamine 1-phosphate <=> Diphosphate + UDP-N-acetyl-alpha-D-glucosamine (R00416, EC 2.7.7.23). Catalysed by UDP-N-acetylglucosamine/UDP-N-acetylgalactosamine diphosphorylase: Uap1l1 (124964281), Uap1 (124987501).

This pathway is O-Antigen nucleotide sugar biosynthesis - Sciurus carolinensis (gray squirrel).
KEGG pathway ncar00541
Class: Metabolism > Glycan biosynthesis and metabolism

Modules complete in this genome
- CMP-Neu5Ac/Neu5Gc biosynthesis, animals, UDP-GlcNAc => CMP-Neu5Ac => CMP-Neu5Gc (M00955)
- GDP-L-Fuc biosynthesis, GDP-Man => GDP-L-Fuc (M01016)
